KEGG_LARGE_SUBUNIT_RIBOSOMAL_PROTEIN_L5E
Populus trichocarpa, PlantGSEA

large subunit ribosomal protein L5e

Genes (3):
Potri.014G174000, Potri.014G197100, Potri.019G099000
